L-lysine biosynthesis via DAP pathway in Cellulomonas hominis

Class: Amino-acid biosynthesis. Proteins placed by automatic annotation (unreviewed entries).

Sub-pathway: (S)-tetrahydrodipicolinate from L-aspartate
Step 1 of 4: aspartate kinase (EC 2.7.2.4). Genes: CHO01_19790 (A0A511FCD2)
  L-aspartate + ATP = 4-phospho-L-aspartate + ADP [RHEA:23776]
Step 2 of 4: aspartate-semialdehyde dehydrogenase (EC 1.2.1.11). Genes: asd (CHO01_19780, A0A511FCF6)
  L-aspartate 4-semialdehyde + phosphate + NADP(+) = 4-phospho-L-aspartate + NADPH + H(+) [RHEA:24284]
Step 3 of 4: 4-hydroxy-tetrahydrodipicolinate synthase (EC 4.3.3.7). Genes: dapA (CHO01_06660, A0A511F8K2)
  L-aspartate 4-semialdehyde + pyruvate = (2S,4S)-4-hydroxy-2,3,4,5-tetrahydrodipicolinate + H2O + H(+) [RHEA:34171]
Step 4 of 4: 4-hydroxy-tetrahydrodipicolinate reductase (EC 1.17.1.8). Genes: dapB (CHO01_06800, A0A511FAH2)
  (S)-2,3,4,5-tetrahydrodipicolinate + NADP(+) + H2O = (2S,4S)-4-hydroxy-2,3,4,5-tetrahydrodipicolinate + NADPH + H(+) [RHEA:35331]
  (S)-2,3,4,5-tetrahydrodipicolinate + NAD(+) + H2O = (2S,4S)-4-hydroxy-2,3,4,5-tetrahydrodipicolinate + NADH + H(+) [RHEA:35323]

Sub-pathway: LL-2,6-diaminopimelate from (S)-tetrahydrodipicolinate (succinylase route)
Step 1 of 3: 2,3,4,5-tetrahydropyridine-2,6-dicarboxylate N-succinyltransferase (EC 2.3.1.117). Genes: dapD (CHO01_08420, A0A511F8W2)
  (S)-2,3,4,5-tetrahydrodipicolinate + succinyl-CoA + H2O = (S)-2-succinylamino-6-oxoheptanedioate + CoA [RHEA:17325]

Sub-pathway: DL-2,6-diaminopimelate from LL-2,6-diaminopimelate
Step 1 of 1: diaminopimelate epimerase (EC 5.1.1.7). Genes: dapF (CHO01_06370, A0A511F8A2)
  (2S,6S)-2,6-diaminopimelate = meso-2,6-diaminopimelate [RHEA:15393]

Sub-pathway: L-lysine from DL-2,6-diaminopimelate
Step 1 of 1: diaminopimelate decarboxylase (EC 4.1.1.20). Genes: lysA (CHO01_35670, A0A511FGX2)
  meso-2,6-diaminopimelate + H(+) = L-lysine + CO2 [RHEA:15101]
